L-histidine degradation into L-glutamate in Epilithonimonas hispanica

Class: Amino-acid degradation. Proteins placed by automatic annotation (unreviewed entries).

Sub-pathway: N-formimidoyl-L-glutamate from L-histidine
Step 1 of 3: histidine ammonia-lyase (EC 4.3.1.3). Genes: hutH (DRF58_12785, A0A3D9CUC9)
  L-histidine = trans-urocanate + NH4(+) [RHEA:21232]
Step 2 of 3: urocanate hydratase (EC 4.2.1.49). Genes: DRF58_01745 (A0A3D9D3Z3)
  4-imidazolone-5-propanoate = trans-urocanate + H2O [RHEA:13101]
